Glycine, serine and threonine metabolism - Microbulbifer aggregans
KEGG pathway micc00260
Organism: Microbulbifer aggregans (Prokaryotes > Bacteria > other Gammaproteobacteria > Microbulbifer)
Genes are placed on KEGG's reference pathway by orthology. The organism may not use every step.
Class: Metabolism > Amino acid metabolism

Ectoine biosynthesis, aspartate => ectoine (module M00033, complete in this genome)
1. L-Aspartate => 4-Phospho-L-aspartate. ATP + L-Aspartate <=> ADP + 4-Phospho-L-aspartate (R00480, EC 2.7.2.4). Catalysed by aspartate kinase: thrA (AUP74_00280), lysC (AUP74_02074).
2. 4-Phospho-L-aspartate => L-Aspartate 4-semialdehyde. L-Aspartate 4-semialdehyde + Orthophosphate + NADP+ <=> 4-Phospho-L-aspartate + NADPH + H+ (R02291, EC 1.2.1.11). Catalysed by aspartate-semialdehyde dehydrogenase: asd2 (AUP74_03242), asd (AUP74_03244).
3. L-Aspartate 4-semialdehyde => L-2,4-Diaminobutanoate. L-Glutamate + L-Aspartate 4-semialdehyde <=> 2-Oxoglutarate + L-2,4-Diaminobutanoate (R06977, EC 2.6.1.76). Catalysed by diaminobutyrate-2-oxoglutarate transaminase: ectB (AUP74_00282).
4. L-2,4-Diaminobutanoate => N(gamma)-Acetyldiaminobutyrate. L-2,4-Diaminobutanoate + Acetyl-CoA <=> N(gamma)-Acetyldiaminobutyrate + CoA (R06978, EC 2.3.1.178). Catalysed by L-2,4-diaminobutyric acid acetyltransferase: ectA (AUP74_00283).
5. N(gamma)-Acetyldiaminobutyrate => Ectoine. N(gamma)-Acetyldiaminobutyrate <=> H2O + Ectoine (R06979, EC 4.2.1.108). Catalysed by L-ectoine synthase: ectC (AUP74_00281).

Serine biosynthesis, glycerate-3P => serine (module M00020, complete in this genome)
1. 3-Phospho-D-glycerate <=> 3-Phosphonooxypyruvate. 3-Phospho-D-glycerate + NAD+ <=> 3-Phosphonooxypyruvate + NADH + H+ (R01513, EC 1.1.1.95). Catalysed by D-3-phosphoglycerate dehydrogenase / 2-oxoglutarate reductase: serA (AUP74_00578).
2. 3-Phosphonooxypyruvate <=> O-Phospho-L-serine. O-Phospho-L-serine + 2-Oxoglutarate <=> 3-Phosphonooxypyruvate + L-Glutamate (R04173, EC 2.6.1.52). Catalysed by phosphoserine aminotransferase: serC (AUP74_02985).
3. O-Phospho-L-serine => L-Serine. O-Phospho-L-serine + H2O <=> L-Serine + Orthophosphate (R00582, EC 3.1.3.3). Catalysed by phosphoserine phosphatase: serB_2 (AUP74_01232).

Betaine biosynthesis, choline => betaine (module M00555, complete in this genome)
1. Choline => Betaine aldehyde. Choline + Acceptor <=> Betaine aldehyde + Reduced acceptor (R01025, EC 1.1.99.1). Catalysed by choline dehydrogenase: betA (AUP74_02644).
2. Betaine aldehyde => Betaine. Betaine aldehyde + NAD+ + H2O <=> Betaine + NADH + 2 H+ (R02565, EC 1.2.1.8). Catalysed by betaine-aldehyde dehydrogenase: betB (AUP74_02645). Alternatively: Betaine aldehyde + NADP+ + H2O <=> Betaine + NADPH + 2 H+ (R02566, EC 1.2.1.8). Catalysed by betaine-aldehyde dehydrogenase: betB.

Glycine cleavage system (module M00621, complete in this genome)
1. Glycine + Lipoylprotein <=> [Protein]-S8-aminomethyldihydrolipoyllysine + CO2 (R03425, EC 1.4.4.2). Catalysed by glycine cleavage system P protein (glycine dehydrogenase): gcvP (AUP74_01816).
2. [Protein]-S8-aminomethyldihydrolipoyllysine + Tetrahydrofolate <=> Dihydrolipoylprotein + 5,10-Methylenetetrahydrofolate + Ammonia (R04125, EC 2.1.2.10). Catalysed by glycine cleavage system T protein (aminomethyltransferase): gcvT (AUP74_00484).
3. Dihydrolipoylprotein => Lipoylprotein. Dihydrolipoylprotein + NAD+ <=> Lipoylprotein + NADH + H+ (R03815, EC 1.8.1.4). Catalysed by dihydrolipoyl dehydrogenase: lpdG (AUP74_03332).
4. From the substrate of step 2: Glycine + Tetrahydrofolate => Ammonia + 5,10-Methylenetetrahydrofolate. Glycine + Tetrahydrofolate + NAD+ <=> 5,10-Methylenetetrahydrofolate + Ammonia + CO2 + NADH + H+ (R01221, EC 1.4.1.27). Catalysed by glycine cleavage system P protein (glycine dehydrogenase): gcvP; dihydrolipoyl dehydrogenase: lpdG; glycine cleavage system T protein (aminomethyltransferase): gcvT; glycine cleavage system H protein: gcvH (AUP74_00483).

Threonine biosynthesis, aspartate => homoserine => threonine (module M00018, partly present)
1. L-Aspartate => 4-Phospho-L-aspartate. Reaction R00480 (thrA, lysC), as in step 1 of module M00033.
2. 4-Phospho-L-aspartate => L-Aspartate 4-semialdehyde. Reaction R02291 (asd2, asd), as in step 2 of module M00033.
3. L-Aspartate 4-semialdehyde <=> L-Homoserine. L-Homoserine + NAD+ <=> L-Aspartate 4-semialdehyde + NADH + H+ (R01773, EC 1.1.1.3). Catalysed by homoserine dehydrogenase: hom (AUP74_03129). Alternatively: L-Homoserine + NADP+ <=> L-Aspartate 4-semialdehyde + NADPH + H+ (R01775, EC 1.1.1.3). Catalysed by homoserine dehydrogenase: hom.
4. L-Homoserine => O-Phospho-L-homoserine. Reaction R01771. No gene is listed for this step.
5. O-Phospho-L-homoserine => L-Threonine. O-Phospho-L-homoserine + H2O <=> L-Threonine + Orthophosphate (R01466, EC 4.2.3.1). Catalysed by threonine synthase: thrC (AUP74_03128).

Further reactions
Glycine <=> L-Serine. 5,10-Methylenetetrahydrofolate + Glycine + H2O <=> Tetrahydrofolate + L-Serine (R00945, EC 2.1.2.1). Catalysed by glycine hydroxymethyltransferase: glyA2 (AUP74_00317).
L-Serine => Pyruvate. L-Serine <=> Pyruvate + Ammonia (R00220, EC 4.3.1.17, 4.3.1.19). Catalysed by L-serine dehydratase: sdaA (AUP74_02708); threonine dehydratase: tdcB (AUP74_01928), ilvA (AUP74_00498).
Glycine <=> L-2-Amino-3-oxobutanoic acid. Acetyl-CoA + Glycine <=> CoA + L-2-Amino-3-oxobutanoic acid (R00371, EC 2.3.1.29). Catalysed by glycine C-acetyltransferase: kbl (AUP74_03193).
Aminoacetone => Methylglyoxal. Aminoacetone + H2O + Oxygen <=> Methylglyoxal + Ammonia + Hydrogen peroxide (R02529, EC 1.4.3.4). Catalysed by monoamine oxidase: rebO (AUP74_00316), puo (AUP74_02000).
L-Threonine => 2-Oxobutanoate. L-Threonine <=> 2-Oxobutanoate + Ammonia (R00996, EC 4.3.1.19). Catalysed by threonine dehydratase: tdcB, ilvA.
L-Threonine => L-2-Amino-3-oxobutanoic acid. L-Threonine + NAD+ <=> L-2-Amino-3-oxobutanoic acid + NADH + H+ (R01465, EC 1.1.1.103). Catalysed by threonine 3-dehydrogenase: tdh (AUP74_03194).
L-Serine => Phosphatidylserine. CDP-diacylglycerol + L-Serine <=> CMP + Phosphatidylserine (R01800, EC 2.7.8.8). Catalysed by CDP-diacylglycerol---serine O-phosphatidyltransferase: AUP74_01460.
L-Serine => L-Tryptophan. L-Serine + Indoleglycerol phosphate <=> L-Tryptophan + D-Glyceraldehyde 3-phosphate + H2O (R02722, EC 4.2.1.20). Catalysed by tryptophan synthase alpha chain: trpA (AUP74_03237); tryptophan synthase beta chain: trpB (AUP74_03238).
D-Glycerate <=> Hydroxypyruvate. D-Glycerate + NAD+ <=> Hydroxypyruvate + NADH + H+ (R01388, EC 1.1.1.29). Catalysed by glycerate dehydrogenase: AUP74_01573.
D-Glycerate => 3-Phospho-D-glycerate. ATP + D-Glycerate <=> ADP + 3-Phospho-D-glycerate (R01514, EC 2.7.1.31). Catalysed by D-glycerate 3-kinase: AUP74_01518.
2-Phospho-D-glycerate <=> 3-Phospho-D-glycerate (R01518, EC 5.4.2.12). Catalysed by 2,3-bisphosphoglycerate-independent phosphoglycerate mutase: gpmI (AUP74_00649).

Modules complete in this genome
Serine biosynthesis, glycerate-3P => serine (M00020)
Ectoine biosynthesis, aspartate => ectoine (M00033)
Betaine biosynthesis, choline => betaine (M00555)
Glycine cleavage system (M00621)
